Organism: Succinivibrio dextrinosolvens. Proteins placed by automatic annotation (unreviewed entries).

Sub-pathway: chorismate from D-erythrose 4-phosphate and phosphoenolpyruvate
Step 1 of 7: 3-deoxy-7-phosphoheptulonate synthase (EC 2.5.1.54). Genes: SAMN04487865_100913 (A0A662Z906)
  D-erythrose 4-phosphate + phosphoenolpyruvate + H2O = 7-phospho-2-dehydro-3-deoxy-D-arabino-heptonate + phosphate [RHEA:14717]
Step 2 of 7: 3-dehydroquinate synthase (EC 4.2.3.4). Genes: aroB (SAMN04487865_100420, A0A662Z6S1)
  7-phospho-2-dehydro-3-deoxy-D-arabino-heptonate = 3-dehydroquinate + phosphate [RHEA:21968]
Step 3 of 7: 3-dehydroquinate dehydratase (EC 4.2.1.10). Genes: aroQ (SAMN04487865_1001214, A0A662Z8A6)
  3-dehydroquinate = 3-dehydroshikimate + H2O [RHEA:21096]
Step 4 of 7: shikimate dehydrogenase (NADP(+)) (EC 1.1.1.25). Genes: aroE (SAMN04487865_101212, A0A662Z860)
  shikimate + NADP(+) = 3-dehydroshikimate + NADPH + H(+) [RHEA:17737]
Step 5 of 7: shikimate kinase (EC 2.7.1.71). Genes: aroK (SAMN04487865_100419, A0A662Z977)
  shikimate + ATP = 3-phosphoshikimate + ADP + H(+) [RHEA:13121]
Step 6 of 7: 3-phosphoshikimate 1-carboxyvinyltransferase (EC 2.5.1.19). Genes: aroA (SAMN04487865_10586, A0A662ZDE8)
  3-phosphoshikimate + phosphoenolpyruvate = 5-O-(1-carboxyvinyl)-3-phosphoshikimate + phosphate [RHEA:21256]
Step 7 of 7: chorismate synthase (EC 4.2.3.5). Genes: aroC (SAMN04487865_100380, A0A662Z6Q0)
  5-O-(1-carboxyvinyl)-3-phosphoshikimate = chorismate + phosphate [RHEA:21020]

Pathway: chorismate biosynthesis (metabolic intermediate biosynthesis) in Succinivibrio dextrinosolvens.
